Benzoate degradation - Escherichia marmotae
KEGG pathway ema00362
Organism: Escherichia marmotae (Prokaryotes > Bacteria > Enterobacteria > Escherichia)
Projected from a reference pathway through KEGG orthologs, so not all of it need apply to this organism.
Class: Metabolism > Xenobiotics biodegradation and metabolism

[Reactions]
- 2-Hydroxy-2,4-pentadienoate => 4-Hydroxy-2-oxopentanoate. 2-Hydroxy-2,4-pentadienoate + H2O <=> 4-Hydroxy-2-oxopentanoate (R02601, EC 4.2.1.80). Catalysed by 2-keto-4-pentenoate hydratase: C1192_10905.
- 4-Hydroxy-2-oxopentanoate => Acetaldehyde + Pyruvate. Acetaldehyde + Pyruvate <=> 4-Hydroxy-2-oxopentanoate (R00750, EC 4.1.3.39). Catalysed by 4-hydroxy 2-oxovalerate aldolase: dmpG (C1192_10895).
- Acetaldehyde <=> Acetyl-CoA. Acetaldehyde + CoA + NAD+ <=> Acetyl-CoA + NADH + H+ (R00228, EC 1.2.1.10). Catalysed by acetaldehyde dehydrogenase: C1192_10900.
- 2-Hydroxymuconate <=> gamma-Oxalocrotonate (R03966, EC 5.3.2.6). Catalysed by 4-oxalocrotonate tautomerase: C1192_04685.
- 3-Oxoadipyl-CoA => Succinyl-CoA + Acetyl-CoA. Succinyl-CoA + Acetyl-CoA <=> CoA + 3-Oxoadipyl-CoA (R00829, EC 2.3.1.16). Catalysed by acetyl-CoA acyltransferase: fadA (C1192_16290), fadI (C1192_00070).
- 3-Hydroxypimeloyl-CoA => 3-Oxopimeloyl-CoA. 3-Hydroxypimeloyl-CoA + NAD+ <=> 3-Oxopimeloyl-CoA + NADH + H+ (R05305, EC 1.1.1.35). Catalysed by 3-hydroxyacyl-CoA dehydrogenase / enoyl-CoA hydratase / 3-hydroxybutyryl-CoA epimerase: fadJ (C1192_00075); 3-hydroxyacyl-CoA dehydrogenase / enoyl-CoA hydratase / 3-hydroxybutyryl-CoA epimerase / enoyl-CoA isomerase: fadB (C1192_16285).
- 3-Oxopimeloyl-CoA => Glutaryl-CoA. 3-Oxopimeloyl-CoA + CoA <=> Glutaryl-CoA + Acetyl-CoA (R05586, EC 2.3.1.16). Catalysed by acetyl-CoA acyltransferase: fadA, fadI.
- Crotonoyl-CoA => (S)-3-Hydroxybutanoyl-CoA. (S)-3-Hydroxybutanoyl-CoA <=> Crotonoyl-CoA + H2O (R03026, EC 4.2.1.17). Catalysed by 3-hydroxyacyl-CoA dehydrogenase / enoyl-CoA hydratase / 3-hydroxybutyryl-CoA epimerase: fadJ; 3-hydroxyacyl-CoA dehydrogenase / enoyl-CoA hydratase / 3-hydroxybutyryl-CoA epimerase / enoyl-CoA isomerase: fadB.
- Acetoacetyl-CoA => Acetyl-CoA. 2 Acetyl-CoA <=> CoA + Acetoacetyl-CoA (R00238, EC 2.3.1.16, 2.3.1.9). Catalysed by acetyl-CoA C-acetyltransferase: C1192_21340, C1192_00770; acetyl-CoA acyltransferase: fadA, fadI.
